L-lysine biosynthesis via DAP pathway in Ruegeria halocynthiae

Class: Amino-acid biosynthesis. Proteins placed by automatic annotation (unreviewed entries).

Sub-pathway: (S)-tetrahydrodipicolinate from L-aspartate
Step 1 of 4: aspartate kinase (EC 2.7.2.4). Genes: SAMN05444358_10151 (A0A1H2R5S8)
  L-aspartate + ATP = 4-phospho-L-aspartate + ADP [RHEA:23776]
Step 2 of 4: aspartate-semialdehyde dehydrogenase (EC 1.2.1.11). Genes: asd (SAMN05444358_10561, A0A1H3B5A4)
  L-aspartate 4-semialdehyde + phosphate + NADP(+) = 4-phospho-L-aspartate + NADPH + H(+) [RHEA:24284]
Step 3 of 4: 4-hydroxy-tetrahydrodipicolinate synthase (EC 4.3.3.7). Genes: dapA (SAMN05444358_106128, A0A1H3C5J9)
  L-aspartate 4-semialdehyde + pyruvate = (2S,4S)-4-hydroxy-2,3,4,5-tetrahydrodipicolinate + H2O + H(+) [RHEA:34171]
Step 4 of 4: 4-hydroxy-tetrahydrodipicolinate reductase (EC 1.17.1.8). Genes: dapB (SAMN05444358_104240, A0A1H3AN12)
  (S)-2,3,4,5-tetrahydrodipicolinate + NADP(+) + H2O = (2S,4S)-4-hydroxy-2,3,4,5-tetrahydrodipicolinate + NADPH + H(+) [RHEA:35331]
  (S)-2,3,4,5-tetrahydrodipicolinate + NAD(+) + H2O = (2S,4S)-4-hydroxy-2,3,4,5-tetrahydrodipicolinate + NADH + H(+) [RHEA:35323]

Sub-pathway: LL-2,6-diaminopimelate from (S)-tetrahydrodipicolinate (succinylase route)
Step 1 of 3: 2,3,4,5-tetrahydropyridine-2,6-dicarboxylate N-succinyltransferase (EC 2.3.1.117). Genes: dapD (SAMN05444358_10632, A0A1H3BVG9)
  (S)-2,3,4,5-tetrahydrodipicolinate + succinyl-CoA + H2O = (S)-2-succinylamino-6-oxoheptanedioate + CoA [RHEA:17325]
Step 3 of 3: succinyl-diaminopimelate desuccinylase (EC 3.5.1.18). Genes: dapE (SAMN05444358_10636, A0A1H3BWG6)
  N-succinyl-(2S,6S)-2,6-diaminopimelate + H2O = (2S,6S)-2,6-diaminopimelate + succinate [RHEA:22608]

Sub-pathway: DL-2,6-diaminopimelate from LL-2,6-diaminopimelate
Step 1 of 1: diaminopimelate epimerase (EC 5.1.1.7). Genes: dapF (SAMN05444358_10455, A0A1H3A650)
  (2S,6S)-2,6-diaminopimelate = meso-2,6-diaminopimelate [RHEA:15393]

Sub-pathway: L-lysine from DL-2,6-diaminopimelate
Step 1 of 1: diaminopimelate decarboxylase (EC 4.1.1.20). Genes: lysA (SAMN05444358_103149, A0A1H2ZAF7)
  meso-2,6-diaminopimelate + H(+) = L-lysine + CO2 [RHEA:15101]
